Organism: Oryza punctata
Source: PlantRegMap
Method: promoter scan with the factor's binding motif, no further support

Genes with the motif in their promoter (677):
EPlOPUG00000000050 EPlOPUG00000000100 EPlOPUG00000000254 EPlOPUG00000000256 EPlOPUG00000000291 EPlOPUG00000000387 EPlOPUG00000000419 EPlOPUG00000000446 EPlOPUG00000000514 EPlOPUG00000000526 EPlOPUG00000000529 EPlOPUG00000000573 EPlOPUG00000000580 EPlOPUG00000000638 EPlOPUG00000000675 EPlOPUG00000000713 EPlOPUG00000000722 EPlOPUG00000000771 EPlOPUG00000000806 EPlOPUG00000000912 EPlOPUG00000000924 EPlOPUG00000000936 EPlOPUG00000001012 EPlOPUG00000001034 EPlOPUG00000001100
EPlOPUG00000001107 EPlOPUG00000001198 EPlOPUG00000001214 EPlOPUG00000001226 EPlOPUG00000001293 EPlOPUG00000001296 EPlOPUG00000001346 EPlOPUG00000001353 EPlOPUG00000001428 EPlOPUG00000001429 EPlOPUG00000001488 EPlOPUG00000001602 EPlOPUG00000001603 EPlOPUG00000001691 EPlOPUG00000001803 EPlOPUG00000001996 EPlOPUG00000002081 EPlOPUG00000002221 EPlOPUG00000002304 EPlOPUG00000002305 EPlOPUG00000002427 EPlOPUG00000002668 EPlOPUG00000002721 EPlOPUG00000002755 EPlOPUG00000002796
EPlOPUG00000002815 EPlOPUG00000002825 EPlOPUG00000002826 EPlOPUG00000002867 EPlOPUG00000002961 EPlOPUG00000003022 EPlOPUG00000003066 EPlOPUG00000003145 EPlOPUG00000003185 EPlOPUG00000003216 EPlOPUG00000003219 EPlOPUG00000003288 EPlOPUG00000003312 EPlOPUG00000003313 EPlOPUG00000003317 EPlOPUG00000003318 EPlOPUG00000003323 EPlOPUG00000003328 EPlOPUG00000003353 EPlOPUG00000003379 EPlOPUG00000003394 EPlOPUG00000003448 EPlOPUG00000003731 EPlOPUG00000003746 EPlOPUG00000003759
EPlOPUG00000003795 EPlOPUG00000003796 EPlOPUG00000003918 EPlOPUG00000003995 EPlOPUG00000004078 EPlOPUG00000004198 EPlOPUG00000004281 EPlOPUG00000004282 EPlOPUG00000004479 EPlOPUG00000004563 EPlOPUG00000004686 EPlOPUG00000004701 EPlOPUG00000004704 EPlOPUG00000004725 EPlOPUG00000004728 EPlOPUG00000004979 EPlOPUG00000005020 EPlOPUG00000005056 EPlOPUG00000005169 EPlOPUG00000005171 EPlOPUG00000005187 EPlOPUG00000005206 OPUNC01G00910 OPUNC01G00930 OPUNC01G02060
OPUNC01G03200 OPUNC01G03440 OPUNC01G03700 OPUNC01G04080 OPUNC01G04260 OPUNC01G05260 OPUNC01G06180 OPUNC01G06350 OPUNC01G06990 OPUNC01G08850 OPUNC01G09260 OPUNC01G09370 OPUNC01G09960 OPUNC01G11420 OPUNC01G12370 OPUNC01G13520 OPUNC01G13800 OPUNC01G14180 OPUNC01G14360 OPUNC01G14410 OPUNC01G15150 OPUNC01G16100 OPUNC01G16330 OPUNC01G17090 OPUNC01G17430
OPUNC01G17690 OPUNC01G19140 OPUNC01G19580 OPUNC01G19600 OPUNC01G19800 OPUNC01G20110 OPUNC01G21600 OPUNC01G21660 OPUNC01G23440 OPUNC01G23600 OPUNC01G23620 OPUNC01G23860 OPUNC01G24270 OPUNC01G25440 OPUNC01G25840 OPUNC01G26390 OPUNC01G27050 OPUNC01G27240 OPUNC01G27330 OPUNC01G28920 OPUNC01G29020 OPUNC01G29070 OPUNC01G30980 OPUNC01G31340 OPUNC01G33130
OPUNC01G33490 OPUNC01G34070 OPUNC01G34340 OPUNC01G34410 OPUNC01G34700 OPUNC01G35190 OPUNC01G35710 OPUNC01G36280 OPUNC01G36620 OPUNC01G37870 OPUNC01G37920 OPUNC01G38440 OPUNC01G38990 OPUNC01G39260 OPUNC01G39780 OPUNC01G40850 OPUNC01G40910 OPUNC01G42990 OPUNC01G43120 OPUNC01G43530 OPUNC01G43690 OPUNC01G43720 OPUNC01G44210 OPUNC01G44260 OPUNC01G44390
OPUNC02G00120 OPUNC02G00500 OPUNC02G01160 OPUNC02G01170 OPUNC02G02140 OPUNC02G03040 OPUNC02G03090 OPUNC02G03870 OPUNC02G04080 OPUNC02G04760 OPUNC02G04910 OPUNC02G04960 OPUNC02G05490 OPUNC02G06930 OPUNC02G07220 OPUNC02G07910 OPUNC02G08140 OPUNC02G09160 OPUNC02G09700 OPUNC02G11210 OPUNC02G11280 OPUNC02G11480 OPUNC02G11660 OPUNC02G11860 OPUNC02G12130
OPUNC02G14780 OPUNC02G15360 OPUNC02G17490 OPUNC02G17800 OPUNC02G18060 OPUNC02G18190 OPUNC02G18940 OPUNC02G19760 OPUNC02G19850 OPUNC02G19930 OPUNC02G20420 OPUNC02G21060 OPUNC02G21160 OPUNC02G21210 OPUNC02G22300 OPUNC02G23820 OPUNC02G24180 OPUNC02G24900 OPUNC02G25420 OPUNC02G25940 OPUNC02G27000 OPUNC02G28910 OPUNC02G29780 OPUNC02G29920 OPUNC02G29950
OPUNC02G30470 OPUNC02G31300 OPUNC02G31440 OPUNC02G31470 OPUNC02G31480 OPUNC02G31640 OPUNC02G31730 OPUNC02G31990 OPUNC02G32490 OPUNC02G33170 OPUNC02G34510 OPUNC02G34660 OPUNC02G35150 OPUNC02G35160 OPUNC02G35780 OPUNC03G00590 OPUNC03G01190 OPUNC03G01570 OPUNC03G03510 OPUNC03G03710 OPUNC03G04000 OPUNC03G04100 OPUNC03G05480 OPUNC03G05820 OPUNC03G07310
OPUNC03G07800 OPUNC03G08230 OPUNC03G08330 OPUNC03G09280 OPUNC03G09310 OPUNC03G09860 OPUNC03G10120 OPUNC03G10510 OPUNC03G11080 OPUNC03G11330 OPUNC03G11360 OPUNC03G12300 OPUNC03G14820 OPUNC03G14860 OPUNC03G14880 OPUNC03G16460 OPUNC03G17410 OPUNC03G18040 OPUNC03G18530 OPUNC03G18600 OPUNC03G18890 OPUNC03G18960 OPUNC03G18970 OPUNC03G19510 OPUNC03G20960
OPUNC03G21250 OPUNC03G22100 OPUNC03G22770 OPUNC03G23370 OPUNC03G24010 OPUNC03G24450 OPUNC03G24510 OPUNC03G25620 OPUNC03G26500 OPUNC03G28090 OPUNC03G28640 OPUNC03G28650 OPUNC03G29060 OPUNC03G30020 OPUNC03G30580 OPUNC03G30930 OPUNC03G31260 OPUNC03G31270 OPUNC03G31790 OPUNC03G31820 OPUNC03G32230 OPUNC03G33720 OPUNC03G34030 OPUNC03G34160 OPUNC03G34220
OPUNC03G34580 OPUNC03G35310 OPUNC03G35580 OPUNC03G35830 OPUNC03G36580 OPUNC03G36610 OPUNC03G36640 OPUNC03G36910 OPUNC03G37790 OPUNC03G37890 OPUNC03G38480 OPUNC04G00540 OPUNC04G00560 OPUNC04G01180 OPUNC04G02580 OPUNC04G04510 OPUNC04G04820 OPUNC04G06600 OPUNC04G07570 OPUNC04G07930 OPUNC04G08910 OPUNC04G09070 OPUNC04G10240 OPUNC04G12520 OPUNC04G12820
OPUNC04G14720 OPUNC04G16020 OPUNC04G16790 OPUNC04G16880 OPUNC04G18090 OPUNC04G18830 OPUNC04G18930 OPUNC04G19060 OPUNC04G19570 OPUNC04G19580 OPUNC04G19700 OPUNC04G20930 OPUNC04G21070 OPUNC04G21100 OPUNC04G21170 OPUNC04G21580 OPUNC04G22280 OPUNC04G24260 OPUNC04G26640 OPUNC04G26830 OPUNC04G26960 OPUNC04G27760 OPUNC04G28540 OPUNC05G00070 OPUNC05G01020
OPUNC05G01220 OPUNC05G01390 OPUNC05G01430 OPUNC05G04470 OPUNC05G04540 OPUNC05G04590 OPUNC05G04820 OPUNC05G04830 OPUNC05G05340 OPUNC05G05440 OPUNC05G06460 OPUNC05G07400 OPUNC05G08090 OPUNC05G08310 OPUNC05G08500 OPUNC05G09290 OPUNC05G10430 OPUNC05G10440 OPUNC05G11080 OPUNC05G11100 OPUNC05G12330 OPUNC05G12590 OPUNC05G12790 OPUNC05G12930 OPUNC05G13690
OPUNC05G14630 OPUNC05G15330 OPUNC05G15480 OPUNC05G15740 OPUNC05G16140 OPUNC05G16780 OPUNC05G16790 OPUNC05G17320 OPUNC05G17440 OPUNC05G19070 OPUNC05G20180 OPUNC05G20840 OPUNC05G21220 OPUNC05G21400 OPUNC05G22200 OPUNC05G22570 OPUNC05G24100 OPUNC05G25100 OPUNC06G00110 OPUNC06G00510 OPUNC06G00890 OPUNC06G01530 OPUNC06G02910 OPUNC06G02960 OPUNC06G03200
OPUNC06G03310 OPUNC06G03500 OPUNC06G05320 OPUNC06G05510 OPUNC06G06370 OPUNC06G06740 OPUNC06G06780 OPUNC06G07180 OPUNC06G07290 OPUNC06G07560 OPUNC06G08640 OPUNC06G10420 OPUNC06G10780 OPUNC06G10870 OPUNC06G10900 OPUNC06G12520 OPUNC06G12590 OPUNC06G12650 OPUNC06G12890 OPUNC06G13780 OPUNC06G14430 OPUNC06G14950 OPUNC06G15150 OPUNC06G15700 OPUNC06G15730
OPUNC06G15850 OPUNC06G16180 OPUNC06G16260 OPUNC06G16660 OPUNC06G16960 OPUNC06G18240 OPUNC06G18410 OPUNC06G20400 OPUNC06G20660 OPUNC06G20930 OPUNC06G22040 OPUNC06G22210 OPUNC06G22670 OPUNC06G22970 OPUNC06G25170 OPUNC07G00350 OPUNC07G00990 OPUNC07G02540 OPUNC07G02960 OPUNC07G04990 OPUNC07G06140 OPUNC07G06400 OPUNC07G06860 OPUNC07G07130 OPUNC07G07140
OPUNC07G07190 OPUNC07G08200 OPUNC07G08310 OPUNC07G09160 OPUNC07G10050 OPUNC07G11460 OPUNC07G11710 OPUNC07G11950 OPUNC07G13100 OPUNC07G13120 OPUNC07G13130 OPUNC07G13280 OPUNC07G13680 OPUNC07G15050 OPUNC07G15600 OPUNC07G15910 OPUNC07G16070 OPUNC07G16210 OPUNC07G16270 OPUNC07G17130 OPUNC07G17470 OPUNC07G17770 OPUNC07G18040 OPUNC07G19100 OPUNC07G20140
OPUNC07G21840 OPUNC07G23090 OPUNC07G23190 OPUNC07G24360 OPUNC07G25820 OPUNC08G01570 OPUNC08G02260 OPUNC08G02480 OPUNC08G02730 OPUNC08G02940 OPUNC08G05120 OPUNC08G05170 OPUNC08G05450 OPUNC08G05570 OPUNC08G07010 OPUNC08G07150 OPUNC08G08560 OPUNC08G09080 OPUNC08G11020 OPUNC08G11250 OPUNC08G11450 OPUNC08G12120 OPUNC08G12160 OPUNC08G13060 OPUNC08G13290
OPUNC08G13560 OPUNC08G14030 OPUNC08G14920 OPUNC08G15260 OPUNC08G15580 OPUNC08G15610 OPUNC08G16570 OPUNC08G17350 OPUNC08G17610 OPUNC08G17900 OPUNC08G18190 OPUNC08G18510 OPUNC08G18670 OPUNC08G18870 OPUNC08G18880 OPUNC08G20400 OPUNC08G21220 OPUNC08G21320 OPUNC08G22020 OPUNC08G22050 OPUNC09G00320 OPUNC09G00620 OPUNC09G01510 OPUNC09G01690 OPUNC09G02040
OPUNC09G02100 OPUNC09G02620 OPUNC09G03360 OPUNC09G03500 OPUNC09G03930 OPUNC09G05370 OPUNC09G05680 OPUNC09G05930 OPUNC09G06420 OPUNC09G06570 OPUNC09G07600 OPUNC09G08240 OPUNC09G08670 OPUNC09G09600 OPUNC09G10270 OPUNC09G10530 OPUNC09G11170 OPUNC09G11800 OPUNC09G13020 OPUNC09G14150 OPUNC09G14580 OPUNC09G14760 OPUNC09G15070 OPUNC09G15230 OPUNC09G15910
OPUNC09G16530 OPUNC09G17060 OPUNC09G18220 OPUNC09G18280 OPUNC10G00390 OPUNC10G01160 OPUNC10G01220 OPUNC10G02250 OPUNC10G02560 OPUNC10G02670 OPUNC10G03500 OPUNC10G04720 OPUNC10G05230 OPUNC10G05430 OPUNC10G05640 OPUNC10G05770 OPUNC10G05950 OPUNC10G06540 OPUNC10G08050 OPUNC10G08530 OPUNC10G08540 OPUNC10G08620 OPUNC10G09230 OPUNC10G09470 OPUNC10G11020
OPUNC10G11240 OPUNC10G11410 OPUNC10G12030 OPUNC10G12280 OPUNC10G12850 OPUNC10G13420 OPUNC10G13630 OPUNC10G13980 OPUNC10G14060 OPUNC10G14900 OPUNC10G14990 OPUNC10G15350 OPUNC10G15460 OPUNC10G15790 OPUNC10G15890 OPUNC10G16100 OPUNC10G16430 OPUNC10G16510 OPUNC10G16940 OPUNC10G17490 OPUNC10G18080 OPUNC10G18260 OPUNC11G00310 OPUNC11G00890 OPUNC11G01250
OPUNC11G01550 OPUNC11G02840 OPUNC11G03420 OPUNC11G03680 OPUNC11G03750 OPUNC11G03960 OPUNC11G04960 OPUNC11G06110 OPUNC11G07300 OPUNC11G07420 OPUNC11G07830 OPUNC11G08110 OPUNC11G08290 OPUNC11G08440 OPUNC11G08750 OPUNC11G11040 OPUNC11G11520 OPUNC11G11600 OPUNC11G12240 OPUNC11G12480 OPUNC11G12520 OPUNC11G12890 OPUNC11G14090 OPUNC11G14550 OPUNC11G15490
OPUNC11G15910 OPUNC11G16080 OPUNC11G16610 OPUNC11G16800 OPUNC11G17100 OPUNC11G17130 OPUNC11G17250 OPUNC11G17300 OPUNC11G17420 OPUNC11G17810 OPUNC11G18300 OPUNC11G18400 OPUNC11G19220 OPUNC11G19370 OPUNC12G00910 OPUNC12G01250 OPUNC12G01570 OPUNC12G01600 OPUNC12G03390 OPUNC12G04310 OPUNC12G04350 OPUNC12G04640 OPUNC12G04920 OPUNC12G05280 OPUNC12G05790
OPUNC12G05830 OPUNC12G07060 OPUNC12G09060 OPUNC12G09520 OPUNC12G10160 OPUNC12G10720 OPUNC12G10940 OPUNC12G11650 OPUNC12G11660 OPUNC12G11680 OPUNC12G11690 OPUNC12G11900 OPUNC12G12350 OPUNC12G12800 OPUNC12G15360 OPUNC12G16080 OPUNC12G16430 OPUNC12G16550 OPUNC12G16640 OPUNC12G17810 OPUNC12G18090 OPUNC12G18180 OPUNC12G18210 OPUNC12G18240 OPUNC12G18250
OPUNC12G18270 PFK

Regulon: OPUNC02G05410 targets
